Organism: Celeribacter ethanolicus. Proteins placed by automatic annotation (unreviewed entries).

Sub-pathway: IMP from hypoxanthine
Step 1 of 1: hypoxanthine phosphoribosyltransferase (EC 2.4.2.8). Genes: hpt (CEW89_05105, A0A291G9X9)
  IMP + diphosphate = hypoxanthine + 5-phospho-alpha-D-ribose 1-diphosphate [RHEA:17973]
  GMP + diphosphate = guanine + 5-phospho-alpha-D-ribose 1-diphosphate [RHEA:25424]

Pathway: IMP biosynthesis via salvage pathway (purine metabolism) in Celeribacter ethanolicus.
